DTDP-L-rhamnose biosynthesis in Spongiivirga citrea

Class: Carbohydrate biosynthesis. Proteins placed by automatic annotation (unreviewed entries).

Member: dTDP-4-dehydrorhamnose 3,5-epimerase (EC 5.1.3.13). Genes: rfbC (GWK10_16945, A0A6M0CS53)
  dTDP-4-dehydro-6-deoxy-alpha-D-glucose = dTDP-4-dehydro-beta-L-rhamnose [RHEA:16969]
Member: dTDP-4-dehydrorhamnose reductase (EC 1.1.1.133). Genes: GWK10_11870 (A0A6M0CLQ8), rfbD (GWK10_16950, A0A6M0CLU3), GWK10_17005 (A0A6M0CLV9)
  dTDP-beta-L-rhamnose + NADP(+) = dTDP-4-dehydro-beta-L-rhamnose + NADPH + H(+) [RHEA:21796]
